A KEGG organism pathway
Organism: Clostridium novyi (Prokaryotes > Bacteria > Clostridia > Clostridium)
The steps and any description are KEGG's general ones. This genome's genes are matched to them by orthology.

Reaction sequence 1
(1) L-Valine <=> 3-Methyl-2-oxobutanoic acid. L-Valine + 2-Oxoglutarate <=> 3-Methyl-2-oxobutanoic acid + L-Glutamate (R01214, EC 2.6.1.42). Catalysed by branched-chain amino acid aminotransferase: NT01CX_1857, ilvE (NT01CX_0183), ilvE (NT01CX_2030).
(2) 3-Methyl-2-oxobutanoic acid => 2-Dehydropantoate. 5,10-Methylenetetrahydrofolate + 3-Methyl-2-oxobutanoic acid + H2O <=> Tetrahydrofolate + 2-Dehydropantoate (R01226, EC 2.1.2.11). Catalysed by 3-methyl-2-oxobutanoate hydroxymethyltransferase: panB (NT01CX_1071).
(3) 2-Dehydropantoate <=> (R)-Pantoate. (R)-Pantoate + NADP+ <=> 2-Dehydropantoate + NADPH + H+ (R02472, EC 1.1.1.169). Catalysed by 2-dehydropantoate 2-reductase: panE (NT01CX_0955).
(4) New starting compound: L-Aspartate => beta-Alanine. L-Aspartate <=> beta-Alanine + CO2 (R00489, EC 4.1.1.11). Catalysed by aspartate 1-decarboxylase: panD (NT01CX_1073).
(5) (R)-Pantoate + beta-Alanine => Pantothenate. ATP + (R)-Pantoate + beta-Alanine <=> AMP + Diphosphate + Pantothenate (R02473, EC 6.3.2.1). Catalysed by pantoate--beta-alanine ligase: panC (NT01CX_1072).

Reaction sequence 2
(1) Pantothenate => D-4'-Phosphopantothenate. ATP + Pantothenate <=> ADP + D-4'-Phosphopantothenate (R03018, EC 2.7.1.33). Catalysed by type III pantothenate kinase: NT01CX_1043.
(2) D-4'-Phosphopantothenate => (R)-4'-Phosphopantothenoyl-L-cysteine. CTP + D-4'-Phosphopantothenate + L-Cysteine <=> CMP + Diphosphate + (R)-4'-Phosphopantothenoyl-L-cysteine (R04231, EC 6.3.2.5). Catalysed by phosphopantothenoylcysteine decarboxylase / phosphopantothenate---cysteine ligase: NT01CX_2247.
(3) (R)-4'-Phosphopantothenoyl-L-cysteine => Pantetheine 4'-phosphate. (R)-4'-Phosphopantothenoyl-L-cysteine <=> Pantetheine 4'-phosphate + CO2 (R03269, EC 4.1.1.36). Catalysed by phosphopantothenoylcysteine decarboxylase / phosphopantothenate---cysteine ligase: NT01CX_2247.
(4) Pantetheine 4'-phosphate <=> Dephospho-CoA. ATP + Pantetheine 4'-phosphate <=> Diphosphate + Dephospho-CoA (R03035, EC 2.7.7.3). Catalysed by pantetheine-phosphate adenylyltransferase: coaD (NT01CX_2230).
(5) Dephospho-CoA => CoA. ATP + Dephospho-CoA <=> ADP + CoA (R00130, EC 2.7.1.24). Catalysed by dephospho-CoA kinase: coaE (NT01CX_1678).

Further reactions
- CoA + Apo-[acyl-carrier protein] => Acyl-carrier protein + Adenosine 3',5'-bisphosphate. CoA + Apo-[acyl-carrier protein] <=> Adenosine 3',5'-bisphosphate + Acyl-carrier protein (R01625, EC 2.7.8.7). Catalysed by holo-[acyl-carrier protein] synthase: acpS (NT01CX_1261).
- Pyruvate => (S)-2-Acetolactate. (S)-2-Acetolactate + CO2 <=> 2 Pyruvate (R00226, EC 2.2.1.6). Catalysed by acetolactate synthase I/II/III large subunit: ilvB (NT01CX_2029).
- (S)-2-Acetolactate => (R)-2,3-Dihydroxy-3-methylbutanoate. (R)-2,3-Dihydroxy-3-methylbutanoate + NADP+ <=> (S)-2-Acetolactate + NADPH + H+ (R04439, EC 1.1.1.86). Catalysed by ketol-acid reductoisomerase: ilvC (NT01CX_2028).
- (R)-2,3-Dihydroxy-3-methylbutanoate => 3-Methyl-2-oxobutanoic acid. (R)-2,3-Dihydroxy-3-methylbutanoate <=> 3-Methyl-2-oxobutanoic acid + H2O (R04441, EC 4.2.1.9). Catalysed by dihydroxy-acid dehydratase: NT01CX_1480, ilvD (NT01CX_2027).
- Pantetheine => Pantetheine 4'-phosphate. ATP + Pantetheine <=> ADP + Pantetheine 4'-phosphate (R02971, EC 2.7.1.33). Catalysed by type III pantothenate kinase: NT01CX_1043.
- N-((R)-Pantothenoyl)-L-cysteine => (R)-4'-Phosphopantothenoyl-L-cysteine. ATP + N-((R)-Pantothenoyl)-L-cysteine <=> ADP + (R)-4'-Phosphopantothenoyl-L-cysteine (R04391, EC 2.7.1.33). Catalysed by type III pantothenate kinase: NT01CX_1043.

This pathway is Pantothenate and CoA biosynthesis - Clostridium novyi.
KEGG pathway cno00770
Class: Metabolism > Metabolism of cofactors and vitamins

Modules complete in this genome
- Pantothenate biosynthesis, valine/L-aspartate => pantothenate (M00119)
- Coenzyme A biosynthesis, pantothenate => CoA (M00120)
